One subsystem of EMBL GEMs Pontibacter ummariensis NKM1, a genome-scale metabolic model of Pontibacter ummariensis NKM1: 6 reactions and 4 genes.
The model file names no subsystems; reactions are grouped by the subsystem or pathway that their identifiers have in BiGG, VMH, KEGG or MetaCyc, so a group may be only a fragment of its pathway.

1. Aldehyde dehydrogenase  propanal  NAD
   H2O + Nicotinamide adenine dinucleotide + Propanal -> 2 H+ + Nicotinamide adenine dinucleotide - reduced + Propionate (n-C3:0)  (cytosol)
   Genes: WP_089320421.1

2. Aldehyde dehydrogenase  aminoacetaldehyde  NAD
   H2O + Nicotinamide adenine dinucleotide + Aminoacetaldehyde -> Glycine + H+ + Nicotinamide adenine dinucleotide - reduced  (cytosol)
   Genes: WP_089320421.1

3. Aldehyde dehydrogenase  hexanal  NAD, EC 1.2.1.3, 1.2.1.36, 1.2.1.48
   H2O + Nicotinamide adenine dinucleotide + Hexanal -> 2 H+ + Hexanoate (n-C6:0) + Nicotinamide adenine dinucleotide - reduced  (cytosol)
   Genes: WP_089320421.1

4. Gluconokinase, EC 2.7.1.12
   ATP + D Gluconate -> 6-Phospho-D-gluconate + ADP + H+  (cytosol)
   Genes: WP_089321396.1

5. Alpha N arabinofuranosidase
   3 H2O + Alpha L Arabinan -> 3 L-Arabinose  (extracellular space)
   Genes: WP_089320264.1

6. Maltodextrin glucosidase  dextrin
   2 H2O + Dextrin -> 2 D-Glucose  (cytosol)
   Genes: WP_089317734.1

Subsystem: Carbohydrates and related molecules